One subsystem of Shewanella_hanedai_NWS_MAG_00004_testmultiplegenomes (TheMEMOLab/SalmonMicrobialGenomeAtlas_SMGA), a genome-scale metabolic model of Shewanella hanedai: 7 reactions and 7 genes.

1. Histidase
   L-histidine → Ammonium + Urocanate  (cytosol)
   Genes: Shewanella_hanedai_NWS_MAG_00004__testmultiplegenomes.RAST.CDS.1940

2. Urocanase, EC 4.2.1.49
   Water + Urocanate → 4-Imidazolone-5-propanoate  (cytosol)
   Genes: Shewanella_hanedai_NWS_MAG_00004__testmultiplegenomes.RAST.CDS.1939

3. Imidazolonepropionase, EC 3.5.2, 3.5.2.7
   4-Imidazolone-5-propanoate + Water → N-Formimidoyl-L-glutamate + proton  (cytosol)
   Genes: Shewanella_hanedai_NWS_MAG_00004__testmultiplegenomes.RAST.CDS.1937

4. formimidoylglutamase, EC 3.5.3.8
   N-Formimidoyl-L-glutamate + Water + proton → Formamide + L-glutamate  (cytosol)
   Genes: Shewanella_hanedai_NWS_MAG_00004__testmultiplegenomes.RAST.CDS.2260

5. Histidine Decarboxylase, EC 4.1.1.22, 4.1.1.28
   proton + L-histidine → Carbon dioxide + Histamine  (cytosol)
   Genes: Shewanella_hanedai_NWS_MAG_00004__testmultiplegenomes.RAST.CDS.2004

6. Imidazole Acetaldeyde Dehydrogenase, EC 1.2.1.3
   Water + imidazole-4-acetaldehyde + Nicotinamide adenine dinucleotide → 2 proton + imidazol-4-ylacetate + Nicotinamide adenine dinucleotide - reduced  (cytosol)
   Genes: Shewanella_hanedai_NWS_MAG_00004__testmultiplegenomes.RAST.CDS.1314

7. iad[c] amidohydrolase
   Water + Indole-3-acetamide → indole-3-acetate + Ammonium  (cytosol)
   Genes: Shewanella_hanedai_NWS_MAG_00004__testmultiplegenomes.RAST.CDS.688

Genes: Shewanella_hanedai_NWS_MAG_00004__testmultiplegenomes.RAST.CDS.2260, Shewanella_hanedai_NWS_MAG_00004__testmultiplegenomes.RAST.CDS.1940, Shewanella_hanedai_NWS_MAG_00004__testmultiplegenomes.RAST.CDS.2004, Shewanella_hanedai_NWS_MAG_00004__testmultiplegenomes.RAST.CDS.1314, Shewanella_hanedai_NWS_MAG_00004__testmultiplegenomes.RAST.CDS.688, Shewanella_hanedai_NWS_MAG_00004__testmultiplegenomes.RAST.CDS.1937, Shewanella_hanedai_NWS_MAG_00004__testmultiplegenomes.RAST.CDS.1939

Subsystem: Histidine metabolism